L-valine biosynthesis in Botryotinia narcissicola

Class: Amino-acid biosynthesis. Proteins placed by automatic annotation (unreviewed entries).

Sub-pathway: L-valine from pyruvate
Step 1 of 4: acetolactate synthase (EC 2.2.1.6). Genes: BOTNAR_0002g00200 (A0A4Z1J9E0)
  2 pyruvate + H(+) = (2S)-2-acetolactate + CO2 [RHEA:25249]
Step 2 of 4: ketol-acid reductoisomerase (NADP(+)) (EC 1.1.1.86); ketol-acid reductoisomerase [NAD(P)(+)] (EC 1.1.1.383). Genes: BOTNAR_0556g00050 (A0A4Z1HDT9)
  (2R)-2,3-dihydroxy-3-methylbutanoate + NADP(+) = (2S)-2-acetolactate + NADPH + H(+) [RHEA:22068]
  (2R,3R)-2,3-dihydroxy-3-methylpentanoate + NADP(+) = (S)-2-ethyl-2-hydroxy-3-oxobutanoate + NADPH + H(+) [RHEA:13493]
Step 3 of 4: dihydroxy-acid dehydratase (EC 4.2.1.9). Genes: BOTNAR_0553g00030 (A0A4Z1HDZ7)
  (2R)-2,3-dihydroxy-3-methylbutanoate = 3-methyl-2-oxobutanoate + H2O [RHEA:24809]
  (2R,3R)-2,3-dihydroxy-3-methylpentanoate = (S)-3-methyl-2-oxopentanoate + H2O [RHEA:27694]
Step 3 of 4: dihydroxy-acid dehydratase (EC 4.2.1.9). Genes: BOTNAR_0009g00470 (A0A4Z1JDL3)
  (2R,3R)-2,3-dihydroxy-3-methylpentanoate = (S)-3-methyl-2-oxopentanoate + H2O [RHEA:27694]
  (2R)-2,3-dihydroxy-3-methylbutanoate = 3-methyl-2-oxobutanoate + H2O [RHEA:24809]

Not placed at a step:
Other members. Genes: BOTNAR_0193g00120 (A0A4Z1IM91)
